Gluconeogenesis in Actinomycetospora corticicola

Class: Carbohydrate biosynthesis. Proteins placed by automatic annotation (unreviewed entries).

Member: phosphoenolpyruvate carboxykinase (GTP) (EC 4.1.1.32). Genes: pckG (BJ983_004259, A0A7Y9DZ54)
  oxaloacetate + GTP = phosphoenolpyruvate + GDP + CO2 [RHEA:10388]
Member: fructose-bisphosphatase (EC 3.1.3.11). Genes: BJ983_005444 (A0A7Y9E1K0), BJ983_002633 (A0A7Y9J600)
  beta-D-fructose 1,6-bisphosphate + H2O = beta-D-fructose 6-phosphate + phosphate [RHEA:11064]
Member: pyruvate, water dikinase (EC 2.7.9.2). Genes: BJ983_001264 (A0A7Y9DU33), BJ983_001332 (A0A7Y9J4P4)
  pyruvate + ATP + H2O = phosphoenolpyruvate + AMP + phosphate + 2 H(+) [RHEA:11364]
Member: triose-phosphate isomerase (EC 5.3.1.1). Genes: tpiA (BJ983_001514, A0A7Y9DTV1)
  D-glyceraldehyde 3-phosphate = dihydroxyacetone phosphate [RHEA:18585]
Member: pyruvate carboxylase (EC 6.4.1.1). Genes: BJ983_002700 (A0A7Y9DW39)
  hydrogencarbonate + pyruvate + ATP = oxaloacetate + ADP + phosphate + H(+) [RHEA:20844]
